Organism: Actinocatenispora thailandica. Proteins placed by automatic annotation (unreviewed entries).

Sub-pathway: chorismate from D-erythrose 4-phosphate and phosphoenolpyruvate
Step 1 of 7: 3-deoxy-7-phosphoheptulonate synthase (EC 2.5.1.54). Genes: aroF_1 (Athai_41430, A0A7R7DRP1), aroF_2 (Athai_64950, A0A7R7I037)
  D-erythrose 4-phosphate + phosphoenolpyruvate + H2O = 7-phospho-2-dehydro-3-deoxy-D-arabino-heptonate + phosphate [RHEA:14717]
Step 2 of 7: 3-dehydroquinate synthase (EC 4.2.3.4). Genes: aroB (Athai_27960, A0A7R7DP97)
  7-phospho-2-dehydro-3-deoxy-D-arabino-heptonate = 3-dehydroquinate + phosphate [RHEA:21968]
Step 3 of 7: 3-dehydroquinate dehydratase (EC 4.2.1.10). Genes: aroQ (Athai_27970, A0A7R7DP98)
  3-dehydroquinate = 3-dehydroshikimate + H2O [RHEA:21096]
Step 5 of 7: shikimate kinase (EC 2.7.1.71). Genes: aroK (Athai_27950, A0A7R7DPC1)
  shikimate + ATP = 3-phosphoshikimate + ADP + H(+) [RHEA:13121]
Step 6 of 7: 3-phosphoshikimate 1-carboxyvinyltransferase (EC 2.5.1.19). Genes: aroA1 (Athai_44150, A0A7R7DSC7), aroA (Athai_27160, A0A7R7HXJ9), aroA (Athai_59210, A0A7R7HZM5)
  3-phosphoshikimate + phosphoenolpyruvate = 5-O-(1-carboxyvinyl)-3-phosphoshikimate + phosphate [RHEA:21256]
Step 7 of 7: chorismate synthase (EC 4.2.3.5). Genes: aroC (Athai_27940, A0A7R7DPD5)
  5-O-(1-carboxyvinyl)-3-phosphoshikimate = chorismate + phosphate [RHEA:21020]

Pathway: chorismate biosynthesis (metabolic intermediate biosynthesis) in Actinocatenispora thailandica.
